RNA polymerase - Micrococcus lylae
KEGG pathway mly03020
Organism: Micrococcus lylae (Prokaryotes > Bacteria > Actinomycetota > Micrococcus)
Projected from a reference pathway through KEGG orthologs, so not all of it need apply to this organism.
Only part of this genome's gene assignments is listed here.
Class: Genetic Information Processing > Transcription

## Genes
  CJ228_006055: DNA-directed RNA polymerase subunit alpha [K03040; EC 2.7.7.6]
  rpoB (CJ228_006235): DNA-directed RNA polymerase subunit beta [K03043; EC 2.7.7.6]
  CJ228_006230: DNA-directed RNA polymerase subunit beta' [K03046; EC 2.7.7.6]
  rpoZ (CJ228_004005): DNA-directed RNA polymerase subunit omega [K03060; EC 2.7.7.6]
